Organism: Neptunomonas antarctica. Proteins placed by automatic annotation (unreviewed entries).

Sub-pathway: AMP from ADP
Step 1 of 1: adenylate kinase (EC 2.7.4.3). Genes: adk (SAMN05421760_107149, A0A1N7MZU7)
  AMP + ATP = 2 ADP [RHEA:12973]

Sub-pathway: AMP from adenine
Step 1 of 1: adenine phosphoribosyltransferase (EC 2.4.2.7). Genes: apt (SAMN05421760_102522, A0A1N7KKL8)
  AMP + diphosphate = 5-phospho-alpha-D-ribose 1-diphosphate + adenine [RHEA:16609]

Pathway: AMP biosynthesis via salvage pathway (purine metabolism) in Neptunomonas antarctica.
